A KEGG organism pathway
Organism: Streptomyces angustmyceticus (Prokaryotes > Bacteria > Actinomycetota > Streptomyces)
Derived from the reference map by orthology, which does not show that the pathway is active here.

Reaction sequence 1 (genes listed for only part of it):
1. D-Glucose 1-phosphate => dTDP-glucose. dTTP + D-Glucose 1-phosphate <=> Diphosphate + dTDP-glucose (R02328, EC 2.7.7.24). Catalysed by glucose-1-phosphate thymidylyltransferase: K7396_33550, K7396_04390.
2. dTDP-glucose => dTDP-4-oxo-6-deoxy-D-glucose. dTDP-glucose <=> dTDP-4-oxo-6-deoxy-D-glucose + H2O (R06513, EC 4.2.1.46). Catalysed by dTDP-glucose 4,6-dehydratase: rfbB (K7396_33555), rfbB (K7396_04580).
3. dTDP-4-oxo-6-deoxy-D-glucose => dTDP-4-dehydro-beta-L-rhamnose. Reaction R06514. No gene is listed for this step.
4. dTDP-4-dehydro-beta-L-rhamnose => dTDP-L-rhamnose. dTDP-L-rhamnose + NADP+ <=> dTDP-4-dehydro-beta-L-rhamnose + NADPH + H+ (R02777, EC 1.1.1.133). Catalysed by dTDP-4-dehydrorhamnose reductase: K7396_22270.

Further reactions:
- D-Glucose 6-phosphate <=> 1D-myo-Inositol 3-phosphate (R07324, EC 5.5.1.4). Catalysed by myo-inositol-1-phosphate synthase: K7396_17660.
- 1D-myo-Inositol 3-phosphate => myo-Inositol. 1D-myo-Inositol 3-phosphate + H2O <=> myo-Inositol + Orthophosphate (R01187, EC 3.1.3.25). Catalysed by myo-inositol-1(or 4)-monophosphatase: K7396_09220, K7396_00470, K7396_01285.
- myo-Inositol => 2,4,6/3,5-Pentahydroxycyclohexanone. myo-Inositol + NAD+ <=> 2,4,6/3,5-Pentahydroxycyclohexanone + NADH + H+ (R01183, EC 1.1.1.18). Catalysed by myo-inositol 2-dehydrogenase / D-chiro-inositol 1-dehydrogenase: K7396_23460, K7396_23490.
- D-Glucose => D-Glucose 6-phosphate. ATP + D-Glucose <=> ADP + D-Glucose 6-phosphate (R00299, EC 2.7.1.2). Catalysed by glucokinase: K7396_07675, K7396_14955, K7396_26305, K7396_30065.

Compounds on the reference map, across all species:
D-Glucose; D-Glucose 6-phosphate; D-Glucose 1-phosphate; myo-Inositol; Streptomycin; dTDP-4-dehydro-beta-L-rhamnose; 2,4,6/3,5-Pentahydroxycyclohexanone; dTDP-glucose; Streptidine 6-phosphate; Streptomycin 6-phosphate; 1-Amino-1-deoxy-scyllo-inositol; Dihydrostreptomycin 6-phosphate; 1-Amino-1-deoxy-scyllo-inositol 4-phosphate; 1-Guanidino-1-deoxy-scyllo-inositol 4-phosphate; 1D-1-Guanidino-3-amino-1,3-dideoxy-scyllo-inositol; dTDP-L-rhamnose; dTDP-L-dihydrostreptose; 1D-myo-Inositol 3-phosphate; 1-Guanidino-1-deoxy-scyllo-inositol; 1D-1-Guanidino-1-deoxy-3-dehydro-scyllo-inositol; O-(1->4)-alpha-L-Dihydrostreptosyl-streptidine 6-phosphate; NDP-N-methyl-L-glucosamine; N1-Amidinostreptamine 6-phosphate; dTDP-4-oxo-6-deoxy-D-glucose

This pathway is Streptomycin biosynthesis - Streptomyces angustmyceticus.
KEGG pathway sanu00521
Class: Metabolism > Biosynthesis of other secondary metabolites

Streptomycin is an aminocyclitol-aminoglycoside antibiotic produced by Streptomyces griseus. Streptomycin consists of aminocyclitol (streptidine), 6-deoxyhexose (streptose), and N-methyl-L-glucosamine moieties, which are formed by independent biosynthetic pathways. All of the moieties are derived from D-glucose. The streptidine moiety is synthesized via myo-inositol, which is then oxidized at C-1 and transaminated to give scyllo-inosamine. After phosphorylation, the compound is transamidinated by arginine. The same procedure is repeated at the C-3 position. The streptose moiety is made from D-glucose via a dTDP-glucose pathway. The exact biosynthetic route for the N-methyl-L-glucosamine moiety is unknown, though the biosynthetic gene cluster have been proposed.

Related pathways:
- Polyketide sugar unit biosynthesis
